Glutathione biosynthesis in Rhizobium esperanzae

Class: Sulfur metabolism. Proteins placed by automatic annotation (unreviewed entries).

Sub-pathway: glutathione from L-cysteine and L-glutamate
Step 2 of 2: glutathione synthase (EC 6.3.2.3). Genes: gshB (GGE15_002151, A0A7W6XWR0)
  gamma-L-glutamyl-L-cysteine + glycine + ATP = glutathione + ADP + phosphate + H(+) [RHEA:13557]
